A KEGG organism pathway
Organism: Candidatus Methanogranum gryphiswaldense (Prokaryotes > Archaea > Thermoplasmatota > Methanogranum)
Genes are placed on KEGG's reference pathway by orthology. The organism may not use every step.

Genes
htpG (KRP56_04000): molecular chaperone HtpG [K04079]
KRP56_01470: translation initiation factor IF-2 subunit alpha [K03237]
KRP56_01710: translation initiation factor IF-2 subunit beta [K03238]
KRP56_00725: translation initiation factor IF-2 subunit gamma [K03242]
KRP56_00125: tRNA-Ile [K14230]
KRP56_06985: tRNA-Met [K14230]
KRP56_03105: Hsp70 family protein [K04043]
KRP56_03125: Hsp70 family protein [K04043]
dnaK (KRP56_07585): molecular chaperone DnaK [K04043]
KRP56_03615: TCP-1/cpn60 chaperonin family protein [K04077; EC 5.6.1.7]
KRP56_07595: TCP-1/cpn60 chaperonin family protein [K04077; EC 5.6.1.7]

Name of this pathway: Integrated stress response (ISR) signaling pathway - Candidatus Methanogranum gryphiswaldense
KEGG pathway meuz04156
Class: Cellular Processes > Cell growth and death
